One subsystem of Gut microbiome atlas model msp_0191, a genome-scale metabolic model of unclassified Butyricimonas (metagenomic species pangenome msp_0191): 4 reactions.
The model file names no subsystems; reactions are grouped by the subsystem or pathway that their identifiers have in BiGG, VMH, KEGG or MetaCyc, so a group may be only a fragment of its pathway.

1. Taurocholate amidohydrolase, EC 3.5.1.24
   H2O + Taurocholate ⇌ Taurine + Cholate  (cytosol)

2. chenodeoxycholoyltaurine amidohydrolase, EC 3.5.1.24, 3.5.1.74
   H2O + Taurochenodeoxycholate ⇌ Taurine + Chenodiol  (cytosol)

3. Glycochenodeoxycholate amidohydrolase, EC 3.5.1.24
   H2O + Glycochenodeoxycholate ⇌ Glycine + Chenodiol  (cytosol)

4. Glycocholate amidohydrolase, EC 3.5.1.24
   H2O + Glycocholate ⇌ Glycine + Cholate  (cytosol)

Subsystem: Primary bile acid biosynthesis